Organism: Acetobacter pasteurianus. Proteins placed by automatic annotation (unreviewed entries).

Member: thymidylate synthase (FAD) (EC 2.1.1.148). Genes: thyX (APE01nite_19610, A0A4Y3TWM9)
  dUMP + (6R)-5,10-methylene-5,6,7,8-tetrahydrofolate + NADPH + H(+) = dTMP + (6S)-5,6,7,8-tetrahydrofolate + NADP(+) [RHEA:29043]

Pathway: dTTP biosynthesis (pyrimidine metabolism) in Acetobacter pasteurianus.
